9913 (GEMsforTrophicLevels): Transport reactions (part 13 of 20)
Organism: Bos taurus
4164 reactions and 645 genes.

reaction | equation | compartment | EC | gene rule | PMID
HMR_5241 | VLDL remnant [extracellular] → VLDL remnant [lysosome] | several | - | LDLR | -
HMR_5342 | H+ [cytosol] + Pi [cytosol] ⇌ H+ [endoplasmic reticulum] + Pi [endoplasmic reticulum] | several | - | SLC17A3 or SLC17A7 | 8691743
HMR_5347 | PPi [cytosol] ⇌ PPi [endoplasmic reticulum] | several | - | - | 3031070, 6253473
HMR_5354 | CDP-choline [cytosol] ⇌ CDP-choline [endoplasmic reticulum] | several | - | - | -
HMR_6386 | glucose-6-phosphate [cytosol] + Pi [endoplasmic reticulum] → glucose-6-phosphate [endoplasmic reticulum] + Pi [cytosol] | several | - | SLC37A4 | 12811562
HMR_6387 | Na+ [cytosol] + Pi [cytosol] ⇌ Na+ [endoplasmic reticulum] + Pi [endoplasmic reticulum] | several | - | - | 17466261
HMR_6388 | Pi [endoplasmic reticulum] + PPi [cytosol] ⇌ Pi [cytosol] + PPi [endoplasmic reticulum] | several | - | - | 8691743
HMR_6425 | alpha-tocotrienol [cytosol] ⇌ alpha-tocotrienol [endoplasmic reticulum] | several | - | - | -
HMR_6430 | 13-carboxy-alpha-tocotrienol [endoplasmic reticulum] → 13-carboxy-alpha-tocotrienol [cytosol] | several | - | - | -
HMR_6431 | 13-carboxy-alpha-tocotrienol [cytosol] → 13-carboxy-alpha-tocotrienol [mitochondria] | several | - | - | -
HMR_6445 | 13-carboxy-gamma-tocotrienol [endoplasmic reticulum] → 13-carboxy-gamma-tocotrienol [cytosol] | several | - | - | -
HMR_6446 | 13-carboxy-gamma-tocotrienol [cytosol] → 13-carboxy-gamma-tocotrienol [mitochondria] | several | - | - | -
HMR_6463 | gamma-tocopherol [cytosol] ⇌ gamma-tocopherol [endoplasmic reticulum] | several | - | - | -
HMR_6468 | 13-carboxy-gamma-tocopherol [cytosol] ⇌ 13-carboxy-gamma-tocopherol [endoplasmic reticulum] | several | - | - | -
HMR_6475 | alpha-tocopherol [cytosol] ⇌ alpha-tocopherol [endoplasmic reticulum] | several | - | - | -
HMR_6480 | 13-carboxy-alpha-tocopherol [endoplasmic reticulum] → 13-carboxy-alpha-tocopherol [cytosol] | several | - | - | -
HMR_6481 | 13-carboxy-alpha-tocopherol [cytosol] → 13-carboxy-alpha-tocopherol [mitochondria] | several | - | - | -
HMR_7257: HMR 7257 | dolichyl-phosphate [endoplasmic reticulum] → dolichyl-phosphate [cytosol] | several | - | - | -
HMR_7262 | dolichol [cytosol] ⇌ dolichol [endoplasmic reticulum] | several | - | - | -
HMR_7272 | dolichyl-phosphate-D-mannose [cytosol] → dolichyl-phosphate-D-mannose [endoplasmic reticulum] | several | - | - | -
HMR_7273 | G00006 [cytosol] → G00006 [endoplasmic reticulum] | several | - | - | -
HMR_7766 | SAM [cytosol] ⇌ SAM [endoplasmic reticulum] | several | - | - | -
HMR_7768 | SAH [cytosol] ⇌ SAH [endoplasmic reticulum] | several | - | - | -
HMR_7772 | NAD+ [endoplasmic reticulum] → NAD+ [cytosol] | several | - | - | -
HMR_7776 | NADH [cytosol] → NADH [endoplasmic reticulum] | several | - | - | -
HMR_7778 | NADP+ [endoplasmic reticulum] → NADP+ [cytosol] | several | - | - | -
HMR_7780 | NADPH [cytosol] → NADPH [endoplasmic reticulum] | several | - | - | -
HMR_7784 | AMP [cytosol] ⇌ AMP [endoplasmic reticulum] | several | - | - | -
HMR_7789 | FADH2 [cytosol] → FADH2 [endoplasmic reticulum] | several | - | - | -
HMR_7791 | FAD [endoplasmic reticulum] → FAD [cytosol] | several | - | - | -
HMR_7929 | 11-deoxycortisol [cytosol] ⇌ 11-deoxycortisol [endoplasmic reticulum] | several | - | - | -
HMR_7933 | 11-deoxycorticosterone [cytosol] ⇌ 11-deoxycorticosterone [endoplasmic reticulum] | several | - | - | -
HMR_7947: HMR 7947 | pregnenolone sulfate [cytosol] ⇌ pregnenolone sulfate [endoplasmic reticulum] | several | - | - | -
HMR_7953 | dehydroepiandrosterone [cytosol] ⇌ dehydroepiandrosterone [endoplasmic reticulum] | several | - | - | -
HMR_7956 | testosterone [cytosol] ⇌ testosterone [endoplasmic reticulum] | several | - | - | -
HMR_7960 | 6beta-hydroxytestosterone [cytosol] ⇌ 6beta-hydroxytestosterone [endoplasmic reticulum] | several | - | - | -
HMR_7963 | estrone-glucuronide [cytosol] ⇌ estrone-glucuronide [endoplasmic reticulum] | several | - | - | -
HMR_7966 | androsterone-glucuronide [cytosol] ⇌ androsterone-glucuronide [endoplasmic reticulum] | several | - | - | -
HMR_7969 | estradiol-17beta [cytosol] ⇌ estradiol-17beta [endoplasmic reticulum] | several | - | - | -
HMR_7981 | etiocholan-3alpha-ol-17-one 3-glucuronide [cytosol] ⇌ etiocholan-3alpha-ol-17-one 3-glucuronide [endoplasmic reticulum] | several | - | - | -
HMR_7983 | estriol [cytosol] ⇌ estriol [endoplasmic reticulum] | several | - | - | -
HMR_7985 | 16-glucuronide-estriol [cytosol] ⇌ 16-glucuronide-estriol [endoplasmic reticulum] | several | - | - | -
HMR_7988 | 5-alpha-dihydrotestosterone [cytosol] ⇌ 5-alpha-dihydrotestosterone [endoplasmic reticulum] | several | - | - | -
HMR_7989 | 5alpha-dihydrotestosterone-glucuronide [cytosol] ⇌ 5alpha-dihydrotestosterone-glucuronide [endoplasmic reticulum] | several | - | - | -
HMR_8030 | N6,N6,N6-trimethyl-L-lysine [endoplasmic reticulum] → N6,N6,N6-trimethyl-L-lysine [cytosol] | several | - | - | -
TMLYStd: Transport of N6, N6, N6-Trimethyl-L-Lysine, Diffusion | N6,N6,N6-trimethyl-L-lysine [cytosol] ⇌ N6,N6,N6-trimethyl-L-lysine [extracellular] | several | - | - | -
HMR_8058 | ebastine [cytosol] ⇌ ebastine [endoplasmic reticulum] | several | - | - | -
HMR_8060 | hydroxylated-ebastine [cytosol] ⇌ hydroxylated-ebastine [endoplasmic reticulum] | several | - | - | -
HMR_8234 | sphingosine-1-phosphate [cytosol] ⇌ sphingosine-1-phosphate [endoplasmic reticulum] | several | - | - | -
HMR_8236 | sphingosine [cytosol] ⇌ sphingosine [endoplasmic reticulum] | several | - | - | -
HMR_8239 | sphinganine-1-phosphate [cytosol] ⇌ sphinganine-1-phosphate [endoplasmic reticulum] | several | - | - | -
HMR_8347 | L-gulono-1,4-lactone [cytosol] → L-gulono-1,4-lactone [endoplasmic reticulum] | several | - | - | -
HMR_8350 | D-glucurono-6,3-lactone [cytosol] ⇌ D-glucurono-6,3-lactone [endoplasmic reticulum] | several | - | - | -
HMR_8351 | L-gulonate [endoplasmic reticulum] → L-gulonate [cytosol] | several | - | - | -
HMR_8358 | acetaldehyde [cytosol] ⇌ acetaldehyde [endoplasmic reticulum] | several | - | - | -
HMR_8382 | glucosaminyl-acylphosphatidylinositol [cytosol] → glucosaminyl-acylphosphatidylinositol [endoplasmic reticulum] | several | - | - | -
HMR_8594 | androsterone [cytosol] ⇌ androsterone [endoplasmic reticulum] | several | - | - | -
HMR_8651 | carbamoyl-phosphate [cytosol] + Pi [cytosol] + PPi [cytosol] ⇌ carbamoyl-phosphate [endoplasmic reticulum] + Pi [endoplasmic reticulum] + PPi [endoplasmic reticulum] | several | - | - | -
HMR_8681 | corticosterone [cytosol] ⇌ corticosterone [endoplasmic reticulum] | several | - | - | -
HMR_8715 | retinoyl-glucuronide [endoplasmic reticulum] → retinoyl-glucuronide [cytosol] | several | - | - | -
HMR_8714 | retinoyl-glucuronide [cytosol] → retinoyl-glucuronide [extracellular] | several | - | - | -
HMR_8716 | 13-cis-retinoate [cytosol] → 13-cis-retinoate [endoplasmic reticulum] | several | - | - | -
HMR_8719 | 13-cis-retinoyl-glucuronide [endoplasmic reticulum] → 13-cis-retinoyl-glucuronide [cytosol] | several | - | - | -
HMR_8718 | 13-cis-retinoyl-glucuronide [cytosol] → 13-cis-retinoyl-glucuronide [extracellular] | several | - | - | -
HMR_8851 | testosterone glucuronide [cytosol] ⇌ testosterone glucuronide [endoplasmic reticulum] | several | - | - | -
HMR_8855 | thromboxane A2 [cytosol] ⇌ thromboxane A2 [endoplasmic reticulum] | several | - | - | -
HMR_8906 | 4-hydroxy-17beta-estradiol [cytosol] ⇌ 4-hydroxy-17beta-estradiol [endoplasmic reticulum] | several | - | - | -
HMR_8919 | mannose [endoplasmic reticulum] → mannose [cytosol] | several | - | - | -
HMR_8921 | methanol [cytosol] ⇌ methanol [endoplasmic reticulum] | several | - | - | -
HMR_9625: HMR 9625 | 1,2-diacylglycerol-LD-PE pool [endoplasmic reticulum] → 1,2-diacylglycerol-LD-PE pool [cytosol] | several | - | - | -
HMR_9627: HMR 9627 | LacCer pool [endoplasmic reticulum] ⇌ LacCer pool [cytosol] | several | - | - | -
HMR_9640: HMR 9640 | LacCer pool [cytosol] ⇌ LacCer pool [extracellular] | several | - | - | -
HMR_8202 | LacCer pool [cytosol] ⇌ LacCer pool [lysosome] | several | - | - | -
HMR_8145 | LacCer pool [cytosol] ⇌ LacCer pool [Golgi apparatus] | several | - | - | -
HMR_9628: HMR 9628 | GSSG [endoplasmic reticulum] ⇌ GSSG [cytosol] | several | - | - | -
GTHOXti2: Oxidized Glutathione Irreversible Active Transport (Rbc) | ATP [cytosol] + GSSG [cytosol] + H2O [cytosol] → ADP [cytosol] + GSSG [extracellular] + H+ [cytosol] + Pi [cytosol] | several | - | - | 21749716
HMR_9629: HMR 9629 | gpi_sig [endoplasmic reticulum] ⇌ gpi_sig [cytosol] | several | - | - | -
HMR_9635: HMR 9635 | gpi_sig [cytosol] ⇌ gpi_sig [extracellular] | several | - | - | -
HMR_9630: HMR 9630 | m3gacpail_prot heparan sulfate [endoplasmic reticulum] ⇌ m3gacpail_prot heparan sulfate [cytosol] | several | - | - | -
HMR_9658: HMR 9658 | m3gacpail_prot heparan sulfate [cytosol] ⇌ m3gacpail_prot heparan sulfate [extracellular] | several | - | - | -
HMR_9631: HMR 9631 | mem2emgacpail_prot heparan sulfate [endoplasmic reticulum] ⇌ mem2emgacpail_prot heparan sulfate [cytosol] | several | - | - | -
HMR_9663: HMR 9663 | mem2emgacpail_prot heparan sulfate [cytosol] ⇌ mem2emgacpail_prot heparan sulfate [extracellular] | several | - | - | -
HMR_9632 | dem2emgacpail_prot heparan sulfate [endoplasmic reticulum] ⇌ dem2emgacpail_prot heparan sulfate [cytosol] | several | - | - | -
HMR_9654 | dem2emgacpail_prot heparan sulfate [cytosol] ⇌ dem2emgacpail_prot heparan sulfate [extracellular] | several | - | - | -
HMR_9633 | dgpi_prot heparan sulfate [endoplasmic reticulum] ⇌ dgpi_prot heparan sulfate [cytosol] | several | - | - | -
HMR_9653 | dgpi_prot heparan sulfate [cytosol] ⇌ dgpi_prot heparan sulfate [extracellular] | several | - | - | -
HMR_9634: HMR 9634 | ethanolamine-phosphate [endoplasmic reticulum] ⇌ ethanolamine-phosphate [cytosol] | several | - | - | -
ETHAMPtr: Transport of Ethanolamine Phosphate | ethanolamine-phosphate [extracellular] ⇌ ethanolamine-phosphate [cytosol] | several | - | - | -
HMR_9716: HMR 9716 | deoxycholoyl-CoA [endoplasmic reticulum] ⇌ deoxycholoyl-CoA [cytosol] | several | - | - | -
HMR_1836 | deoxycholoyl-CoA [cytosol] ⇌ deoxycholoyl-CoA [peroxisome] | several | - | - | -
HMR_9724 | phosphatidate-LD-PC pool [endoplasmic reticulum] → phosphatidate-LD-PC pool [cytosol] | several | - | - | -
HMR_9732 | glycophosphatidylinositol-(GPI)-anchored-protein-precursor [endoplasmic reticulum] ⇌ glycophosphatidylinositol-(GPI)-anchored-protein-precursor [cytosol] | several | - | - | -
HMR_9731 | glycophosphatidylinositol-(GPI)-anchored-protein-precursor [cytosol] ⇌ glycophosphatidylinositol-(GPI)-anchored-protein-precursor [extracellular] | several | - | - | -
10FTHFtm: 10-Formyltetrahydrofolate Mitochondrial Transport via Diffusion | 10-formyl-THF [cytosol] ⇌ 10-formyl-THF [mitochondria] | several | - | - | 11375437
5HTRPVESSEC: 5-Hydroxy-L-Tryptophan Secretion via Secretory Vesicle (ATP Driven) | 5-hydroxy-L-tryptophan [cytosol] + ATP [cytosol] + H2O [cytosol] → 5-hydroxy-L-tryptophan [extracellular] + ADP [cytosol] + H+ [cytosol] + Pi [cytosol] | several | 1.13.11.52 | SLC18A2 or SLC18A1 | 12827358, 15383652
7DHCHSTEROLtr: Cholesterol Precursor Intracellular Transport | provitamin D3 [endoplasmic reticulum] ⇌ provitamin D3 [cytosol] | several | - | - | -
7DHCHSTEROLt: Transport of Cholesta-5, 7-Dien-3Beta-Ol, Active Transport | ATP [cytosol] + H2O [cytosol] + provitamin D3 [cytosol] → ADP [cytosol] + H+ [cytosol] + Pi [cytosol] + provitamin D3 [extracellular] | several | 3.1.1.4 | - | -
7DHCHSTEROLtd: Transport of Cholesta-5, 7-Dien-3Beta-Ol, Diffusion | provitamin D3 [cytosol] ⇌ provitamin D3 [extracellular] | several | 3.1.1.4 | - | -
ACCOAtr: Acetyl Coenzyme A Transport | acetyl-CoA [cytosol] ⇌ acetyl-CoA [endoplasmic reticulum] | several | - | SLC33A1 | -
ADRNCOAtx: Fatty Acid Intracellular Transport | (7Z,10Z,13Z,16Z)-docosatetraenoyl-CoA [cytosol] ⇌ (7Z,10Z,13Z,16Z)-docosatetraenoyl-CoA [peroxisome] | several | - | - | -
ADRNLPVESSEC: Adrenaline Secretion via Secretory Vesicle (ATP Driven) | adrenaline [cytosol] + ATP [cytosol] + H2O [cytosol] → ADP [cytosol] + adrenaline [extracellular] + H+ [cytosol] + Pi [cytosol] | several | - | SLC18A2 or SLC18A1 | 12827358, 15383652
ATPasel: V-Type ATPase, H+ Transporting, Lysosomal | ATP [cytosol] + H2O [cytosol] → ADP [cytosol] + H+ [lysosome] + Pi [cytosol] | several | 3.6.3.14 | (((ATP6V0E1 or LOC101905465 or ENSBTAG00000054031) and (ATP6V0C or ENSBTAG00000050859) and ENSBTAG00000004263 and ATP6V0B and ATP6V0D2) or ((ATP6V0E1 or LOC101905465 or ENSBTAG00000054031) and (ATP6V0C or ENSBTAG00000050859) and ENSBTAG00000007272 and ATP6V0B and ATP6V0D2) or ((ATP6V0E1 or LOC101905465 or ENSBTAG00000054031) and (ATP6V0C or ENSBTAG00000050859) and ENSBTAG00000004263 and ATP6V0D1 and ATP6V0B) or ((ATP6V0E1 or LOC101905465 or ENSBTAG00000054031) and (ATP6V0C or ENSBTAG00000050859) and ATP6V0B and ATP6V0A1 and ATP6V0D2) or ((ATP6V0E1 or LOC101905465 or ENSBTAG00000054031) and (ATP6V0C or ENSBTAG00000050859) and ATP6V0D1 and ATP6V0B and ATP6V0A1) or ((ATP6V0E1 or LOC101905465 or ENSBTAG00000054031) and (ATP6V0C or ENSBTAG00000050859) and TCIRG1 and ATP6V0D1 and ATP6V0B) or ((ATP6V0E1 or LOC101905465 or ENSBTAG00000054031) and (ATP6V0C or ENSBTAG00000050859) and ENSBTAG00000007272 and ATP6V0D1 and ATP6V0B) or ((ATP6V0E1 or LOC101905465 or ENSBTAG00000054031) and (ATP6V0C or ENSBTAG00000050859) and TCIRG1 and ATP6V0B and ATP6V0D2)) and (((ATP6V1H or ENSBTAG00000035572) and (ATP6V1D or ENSBTAG00000054140) and (ATP6V1F or ENSBTAG00000045497) and ATP6V1G1 and ATP6V1A and ATP6V1B1 and ATP6V1C1 and ATP6V1E2) or ((ATP6V1H or ENSBTAG00000035572) and (ATP6V1D or ENSBTAG00000054140) and (ATP6V1F or ENSBTAG00000045497) and (ATP6V1C2 or ENSBTAG00000046463) and ATP6V1G1 and ATP6V1A and ATP6V1E2 and ATP6V1B2) or ((ATP6V1H or ENSBTAG00000035572) and (ATP6V1D or ENSBTAG00000054140) and (ATP6V1F or ENSBTAG00000045497) and ATP6V1G1 and ATP6V1A and ATP6V1C1 and ATP6V1E1 and ATP6V1B2) or ((ATP6V1H or ENSBTAG00000035572) and (ATP6V1D or ENSBTAG00000054140) and (ATP6V1F or ENSBTAG00000045497) and ATP6V1G1 and ATP6V1A and ATP6V1B1 and ATP6V1C1 and ATP6V1E1) or ((ATP6V1H or ENSBTAG00000035572) and (ATP6V1D or ENSBTAG00000054140) and (ATP6V1F or ENSBTAG00000045497) and ATP6V1A and ATP6V1C1 and ATP6V1E2 and ATP6V1B2) or ((ATP6V1H or ENSBTAG00000035572) and (ATP6V1D or ENSBTAG00000054140) and (ATP6V1F or ENSBTAG00000045497) and (ATP6V1C2 or ENSBTAG00000046463) and ATP6V1A and ATP6V1E2 and ATP6V1B2) or ((ATP6V1H or ENSBTAG00000035572) and (ATP6V1D or ENSBTAG00000054140) and (ATP6V1F or ENSBTAG00000045497) and ATP6V1A and ATP6V1C1 and ATP6V1E1 and ATP6V1B2) or ((ATP6V1H or ENSBTAG00000035572) and (ATP6V1D or ENSBTAG00000054140) and (ATP6V1F or ENSBTAG00000045497) and ATP6V1A and ATP6V1B1 and ATP6V1C1 and ATP6V1E1 and ATP6V1G3) or ((ATP6V1H or ENSBTAG00000035572) and (ATP6V1D or ENSBTAG00000054140) and (ATP6V1F or ENSBTAG00000045497) and (ATP6V1C2 or ENSBTAG00000046463) and ATP6V1A and ATP6V1E2 and ATP6V1B2 and ATP6V1G3) or ((ATP6V1H or ENSBTAG00000035572) and (ATP6V1D or ENSBTAG00000054140) and (ATP6V1F or ENSBTAG00000045497) and (ATP6V1C2 or ENSBTAG00000046463) and ATP6V1A and ATP6V1B1 and ATP6V1E1) or ((ATP6V1H or ENSBTAG00000035572) and (ATP6V1D or ENSBTAG00000054140) and (ATP6V1F or ENSBTAG00000045497) and (ATP6V1C2 or ENSBTAG00000046463) and ATP6V1A and ATP6V1B1 and ATP6V1E2) or ((ATP6V1H or ENSBTAG00000035572) and (ATP6V1D or ENSBTAG00000054140) and (ATP6V1F or ENSBTAG00000045497) and ATP6V1A and ATP6V1B1 and ATP6V1C1 and ATP6V1E1) or ((ATP6V1H or ENSBTAG00000035572) and (ATP6V1D or ENSBTAG00000054140) and (ATP6V1F or ENSBTAG00000045497) and ATP6V1A and ATP6V1C1 and ATP6V1E2 and ATP6V1B2 and ATP6V1G3) or ((ATP6V1H or ENSBTAG00000035572) and (ATP6V1D or ENSBTAG00000054140) and (ATP6V1F or ENSBTAG00000045497) and ATP6V1A and ATP6V1C1 and ATP6V1E1 and ATP6V1B2 and ATP6V1G3) or ((ATP6V1H or ENSBTAG00000035572) and (ATP6V1D or ENSBTAG00000054140) and (ATP6V1F or ENSBTAG00000045497) and ATP6V1A and ATP6V1B1 and ATP6V1C1 and ATP6V1E2) or ((ATP6V1H or ENSBTAG00000035572) and (ATP6V1D or ENSBTAG00000054140) and (ATP6V1F or ENSBTAG00000045497) and ATP6V1A and ATP6V1B1 and ATP6V1C1 and ATP6V1E2 and ATP6V1G3) or ((ATP6V1H or ENSBTAG00000035572) and (ATP6V1D or ENSBTAG00000054140) and (ATP6V1F or ENSBTAG00000045497) and (ATP6V1C2 or ENSBTAG00000046463) and ATP6V1A and ATP6V1E1 and ATP6V1B2 and ATP6V1G3) or ((ATP6V1H or ENSBTAG00000035572) and (ATP6V1D or ENSBTAG00000054140) and (ATP6V1F or ENSBTAG00000045497) and (ATP6V1C2 or ENSBTAG00000046463) and ATP6V1A and ATP6V1E1 and ATP6V1B2) or ((ATP6V1H or ENSBTAG00000035572) and (ATP6V1D or ENSBTAG00000054140) and (ATP6V1F or ENSBTAG00000045497) and (ATP6V1C2 or ENSBTAG00000046463) and ATP6V1A and ATP6V1B1 and ATP6V1E1 and ATP6V1G3) or ((ATP6V1H or ENSBTAG00000035572) and (ATP6V1D or ENSBTAG00000054140) and (ATP6V1F or ENSBTAG00000045497) and (ATP6V1C2 or ENSBTAG00000046463) and ATP6V1A and ATP6V1B1 and ATP6V1E2 and ATP6V1G3) or ((ATP6V1H or ENSBTAG00000035572) and (ATP6V1D or ENSBTAG00000054140) and (ATP6V1F or ENSBTAG00000045497) and (ATP6V1C2 or ENSBTAG00000046463) and ATP6V1G1 and ATP6V1A and ATP6V1B1 and ATP6V1E2) or ((ATP6V1H or ENSBTAG00000035572) and (ATP6V1D or ENSBTAG00000054140) and (ATP6V1F or ENSBTAG00000045497) and (ATP6V1C2 or ENSBTAG00000046463) and ATP6V1G1 and ATP6V1A and ATP6V1B1 and ATP6V1E1) or ((ATP6V1H or ENSBTAG00000035572) and (ATP6V1D or ENSBTAG00000054140) and (ATP6V1F or ENSBTAG00000045497) and (ATP6V1C2 or ENSBTAG00000046463) and ATP6V1G1 and ATP6V1A and ATP6V1E1 and ATP6V1B2) or ((ATP6V1H or ENSBTAG00000035572) and (ATP6V1D or ENSBTAG00000054140) and (ATP6V1F or ENSBTAG00000045497) and ATP6V1G1 and ATP6V1A and ATP6V1C1 and ATP6V1E2 and ATP6V1B2)) | 10224039, 12628346
BVITEt: Beta-Tocopherol (Vit. E) Transport | Beta-Tocopherol [extracellular] → Beta-Tocopherol [cytosol] | several | - | - | -
BZt: Benzoate Transport (Diffusion) | benzoate [extracellular] ⇌ benzoate [cytosol] | several | 3.5.1.6 | - | -
BZtr: Benzene Transporter, Endoplasmic Reticulum | benzoate [cytosol] ⇌ benzoate [endoplasmic reticulum] | several | - | - | -
BZtm: Intracellular Transport of Benzoate | benzoate [cytosol] ⇌ benzoate [mitochondria] | several | - | - | -
CDPDAGtm: Intracellular Transport | CDP-diacylglycerol-LD-PI pool [cytosol] ⇌ CDP-diacylglycerol-LD-PI pool [mitochondria] | several | 1.1.1.197 | - | -
CLPNDCOAtx: Fatty Acid Intracellular Transport | (7Z,10Z,13Z,16Z,19Z)-docosapentaenoyl-CoA [cytosol] ⇌ (7Z,10Z,13Z,16Z,19Z)-docosapentaenoyl-CoA [peroxisome] | several | - | - | -
CO2tn: CO2 Nuclear Transport via Diffusion | CO2 [nucleus] ⇌ CO2 [cytosol] | several | - | - | -
CRMPte: Crmp Hs Transport | ceramide-1P pool [cytosol] ⇌ ceramide-1P pool [extracellular] | several | 2.7.7.15 | - | 15585321
CRNtx: Carnitine Transport Peroxisome to Mitochondria | 4,8-dimethylnonanoylcarnitine [peroxisome] ⇌ 4,8-dimethylnonanoylcarnitine [mitochondria] | several | - | - | 12814641, 15464416
DAG_HSter: Transport of Diacylglycerol, Endoplasmatic Reticulum | 1,2-diacylglycerol-LD-TAG pool [endoplasmic reticulum] → 1,2-diacylglycerol-LD-TAG pool [cytosol] | several | 3.5.4.4 | - | -
DHFtm: Dihydrofolate Reversible Mitochondrial Transport | dihydrofolate [cytosol] ⇌ dihydrofolate [mitochondria] | several | 2.8.2.2 | - | 11375437
FRDPtc: Lipid, Flip-Flop Intracellular Transport | farnesyl-PP [peroxisome] ⇌ farnesyl-PP [cytosol] | several | 6.3.2.17 | - | 12840657
FRDPtcr: Transport of Farnesyl Diphosphate into the Endoplasmic Reticulum | farnesyl-PP [cytosol] ⇌ farnesyl-PP [endoplasmic reticulum] | several | - | - | -
FRDPtr: Lipid, Flip-Flop Intracellular Transport | farnesyl-PP [peroxisome] ⇌ farnesyl-PP [endoplasmic reticulum] | several | 6.3.2.17 | - | 12121718, 12840657, 14713247
FUCFUC12GAL14ACGLCGALGLUSIDEte: Blood Group Intracellular Transport | Ley Glycolipid [extracellular] ⇌ Ley Glycolipid [cytosol] | several | - | - | -
FUCFUC12GAL14ACGLCGALGLUSIDEtg: Blood Group Intracellular Transport | Ley Glycolipid [Golgi apparatus] ⇌ Ley Glycolipid [cytosol] | several | - | - | -
FUCFUCGALACGLCGALGLUSIDEte: Blood Group Intracellular Transport | Leb Glycolipid [extracellular] ⇌ Leb Glycolipid [cytosol] | several | - | - | -
FUCFUCGALACGLCGALGLUSIDEtg: Blood Group Intracellular Transport | Leb Glycolipid [Golgi apparatus] ⇌ Leb Glycolipid [cytosol] | several | 3.2.1.51 | - | -
GALGLUSIDEtg: Transport of Galactosyl Glucosyl Ceramide | Galactosyl Glucosyl Ceramide [cytosol] ⇌ Galactosyl Glucosyl Ceramide [Golgi apparatus] | several | 3.2.1.23 | - | -
GALGLUSIDEtl: Transport of Galactosyl Glucosyl Ceramide | Galactosyl Glucosyl Ceramide [cytosol] ⇌ Galactosyl Glucosyl Ceramide [lysosome] | several | 3.2.1.23 | - | -
GDPtg: Transport of Guanosine-5'-Diphosphate | GDP [cytosol] ⇌ GDP [Golgi apparatus] | several | 2.1.2.10 | - | -
GLYC_St: Secretion of L-Glycerate | (S)-Glycerate [cytosol] → (S)-Glycerate [extracellular] | several | 1.2.3.5 | - | 9604805
HDD2COAtx: Transport of Trans-Hexadec-2-Enoyl Coenzyme A | (2E)-hexadecenoyl-CoA [cytosol] ⇌ (2E)-hexadecenoyl-CoA [peroxisome] | several | - | - | -
HKt: H+/K+ Gastric/Non-Gastric P-ATPase And ABC ATPase | ATP [cytosol] + H2O [cytosol] + K+ [extracellular] → ADP [cytosol] + H+ [extracellular] + K+ [cytosol] + Pi [cytosol] | several | 3.6.3.10 | ATP4A and ATP4B | 2160952, 7900835
HMGCOAtx: Hydroxymethylglutaryl Coenzyme A Reversible Peroxisomal Transport | HMG-CoA [cytosol] ⇌ HMG-CoA [peroxisome] | several | - | - | 14713247
HRETNtn: 4-Hydroxyretinoic Acid Transport, Nuclear | 4-hydroxyretinoic acid [cytosol] ⇌ 4-hydroxyretinoic acid [nucleus] | several | - | - | 1503811
Htr: H Transporter, Endoplasmic Reticulum | H+ [cytosol] ⇌ H+ [endoplasmic reticulum] | several | - | - | -
Htx: H Transporter, Peroxisome | H+ [cytosol] ⇌ H+ [peroxisome] | several | - | - | -
HXANtl: Hypoxanthine Faciliated Transport from Lysosome | hypoxanthine [lysosome] ⇌ hypoxanthine [cytosol] | several | - | SLC29A3 | 12838422, 15701636, 2925670
HMR_4848 | hypoxanthine [cytosol] ⇌ hypoxanthine [extracellular] | several | - | SLC29A2 | 12838422, 168203, 3728675, 8438778, 12006583, 14747464, 16595656, 17187757, 17279066, 6778226, 7479738, 7419607, 1260500
HMR_8754 | hypoxanthine [cytosol] → hypoxanthine [peroxisome] | several | - | - | -
INStl: Transport of Inosine, Faciliated, Lysosomal | inosine [lysosome] ⇌ inosine [cytosol] | several | - | SLC29A3 | 12838422, 15701636, 2925670
HMR_4844 | adenosine [cytosol] + inosine [extracellular] ⇌ adenosine [extracellular] + inosine [cytosol] | several | 2.3.1.85 | FASN | 1550832, 8438778
HMR_4845 | adenosine [extracellular] + Na+ [extracellular] → adenosine [cytosol] + Na+ [cytosol] | several | - | SLC28A2 or SLC28A3 or SLC28A1 | 12856181, 10772724
HMR_5032 | adenosine [cytosol] ⇌ adenosine [extracellular] | several | - | SLC29A4 or SLC29A2 or SLC29A1 | 12838422, 12006583, 14747464, 16595656, 17187757, 17279066, 7479738
HMR_6355 | adenosine [extracellular] + 2 Na+ [extracellular] → adenosine [cytosol] + 2 Na+ [cytosol] | several | - | SLC28A3 | 12856181
HMR_5031 | adenosine [cytosol] ⇌ adenosine [mitochondria] | several | - | SLC29A1 | 12838422, 12006583, 14747464, 16595656, 17187757, 17279066, 7479738
HMR_7714 | adenosine [cytosol] ⇌ adenosine [lysosome] | several | - | SLC29A3 | -
ADNCNT3tc: Adenosine Transport Cnt3 | adenosine [extracellular] + H+ [extracellular] ⇌ adenosine [cytosol] + H+ [cytosol] | several | - | SLC29A4 or SLC28A3 | -
HMR_5042 | inosine [cytosol] ⇌ inosine [extracellular] | several | - | SLC29A2 or SLC29A1 | 12838422, 12006583, 14747464, 16595656, 17187757, 17279066, 7479738
HMR_6353 | inosine [extracellular] + Na+ [extracellular] → inosine [cytosol] + Na+ [cytosol] | several | - | SLC28A2 or SLC28A3 | 12856181, 10772724
HMR_8910 | inosine [cytosol] ⇌ inosine [mitochondria] | several | - | SLC29A1 | -
INSt2: Inosine Transport in via Proton Symport, Reversible | H+ [extracellular] + inosine [extracellular] ⇌ H+ [cytosol] + inosine [cytosol] | several | - | SLC28A3 | -
HMR_6357 | inosine [extracellular] + 2 Na+ [extracellular] → inosine [cytosol] + 2 Na+ [cytosol] | several | - | SLC28A3 | 12856181
IPDPtr: Isopentenyl Diphosphate Transport, Endoplasmatic Reticulum | isopentenyl-pPP [endoplasmic reticulum] ⇌ isopentenyl-pPP [cytosol] | several | 5.3.3.2 | - | 11111079
HMR_3948 | isopentenyl-pPP [cytosol] ⇌ isopentenyl-pPP [peroxisome] | several | - | - | -
LCTStg: Lactose Transport from Golgi to Extracellular (Via Vesicle) | lactose [Golgi apparatus] → lactose [extracellular] | several | 1.14.13.9 | - | -
LIPOti: Transport of Lipoate  via Sodium Symport | ATP [cytosol] + H2O [cytosol] + lipoic acid [extracellular] + Na+ [extracellular] → ADP [cytosol] + H+ [cytosol] + lipoic acid [cytosol] + Na+ [cytosol] + Pi [cytosol] | several | - | SLC5A6 | 10329687, 10334869, 12646417, 15561972, 9516450
LPCHOLt: Lysophosphatidylcholine Transport | 2-lysolecithin pool [extracellular] ⇌ 2-lysolecithin pool [cytosol] | several | - | - | 9430701
MAGt: Monoacylglycerol 2 Transport | 1-acylglycerol-3P pool [extracellular] ⇌ 1-acylglycerol-3P pool [cytosol] | several | 1.2.1.5 | - | 10344773
NAt: Sodium Transport (Uniport) | Na+ [extracellular] ⇌ Na+ [cytosol] | several | - | SLC5A1 or SLC5A5 | 10893432, 11024018, 11034615, 12679487, 12748858, 1372904, 15546855, 2490366, 7537337, 7789985, 8063771, 8559252, 8806637, 9341168
NAt5: Sodium/Ammonium Proton Antiporter | Na+ [cytosol] + NH4+ [extracellular] ⇌ Na+ [extracellular] + NH4+ [cytosol] | several | - | SLC9A2 or SLC9A3 or SLC9A1 | 10444453, 12845533, 2536298, 2581505, 7631746, 8199403, 8595899
NH4t3r: Transport of Ammonium ion via Proton Antiport | H+ [extracellular] + NH4+ [cytosol] ⇌ H+ [cytosol] + NH4+ [extracellular] | several | 2.7.4.6 | RHAG or RHBG | 10444453, 11024028, 12920597, 1417776, 14966114, 15284342, 8595899
NH4tn: Transport of Ammonium ion, Nuclear | NH4+ [cytosol] ⇌ NH4+ [nucleus] | several | - | - | -
NH4tp: Transport of Ammonium ion, Peroxisomal | NH4+ [cytosol] ⇌ NH4+ [peroxisome] | several | 2.7.4.6 | - | -
OCCOAtx: Fatty Acid Intracellular Transport | octanoyl-CoA [cytosol] ⇌ octanoyl-CoA [peroxisome] | several | - | - | -
ORETNtn: 4-Oxo-Retinoic Acid Transport, Nuclear | 4-oxo-13-cis-retinoate [cytosol] ⇌ 4-oxo-13-cis-retinoate [nucleus] | several | - | - | 1503811
ORETNtn2: 13-Cis-4-Oxo-Retinoic Acid Transport, Nuclear | 13-cis-oxo-retinoate [cytosol] ⇌ 13-cis-oxo-retinoate [nucleus] | several | - | - | 1503811
OXAtp: Oxalate Transport Out of Peroxisome | oxalate [peroxisome] → oxalate [cytosol] | several | 4.1.1.23 | - | 15240345
PA_HSter: Phosphatidate Scramblase | phosphatidate-LD-TAG pool [cytosol] ⇌ phosphatidate-LD-TAG pool [endoplasmic reticulum] | several | - | - | 10856717
PA_HStg: Phosphatidate Scramblase | phosphatidate-LD-TAG pool [cytosol] ⇌ phosphatidate-LD-TAG pool [Golgi apparatus] | several | - | - | 10856717
PA_HStn: Phosphatidate Transport, Nuclear | phosphatidate-LD-TAG pool [cytosol] ⇌ phosphatidate-LD-TAG pool [nucleus] | several | - | - | -
PCFLOPm: Phosphatidylcholine Flippase | ATP [cytosol] + H2O [cytosol] + PC-LD pool [mitochondria] → ADP [cytosol] + H+ [cytosol] + PC-LD pool [cytosol] + Pi [cytosol] | several | 3.6.3.1 | ATP10A | 10856717, 11353404
HMR_0476 | ATP [cytosol] + H2O [cytosol] + PC-LD pool [cytosol] → ADP [cytosol] + H+ [cytosol] + PC-LD pool [extracellular] + Pi [cytosol] | several | - | ABCB4 or ABCA1 | 16858612
HMR_0734 | PC-LD pool [cytosol] ⇌ PC-LD pool [Golgi apparatus] | several | - | - | -
PCHOLHSTDe: Transport of Phosphatidylcholine | PC-LD pool [cytosol] → PC-LD pool [extracellular] | several | - | - | -
PCHOL_HStn: Phosphatidylcholine Scramblase | PC-LD pool [cytosol] ⇌ PC-LD pool [nucleus] | several | - | - | -
PHYTt: Fatty Acid Transport via Diffusion | Phytanate [extracellular] ⇌ Phytanate [cytosol] | several | 1.14.99.1 | - | -
PIter: Phosphate Transport, Endoplasmic Reticulum | Pi [endoplasmic reticulum] ⇌ Pi [cytosol] | several | - | SLC37A4 | 11879177
PItx: Phosphate Transporter, Peroxisome | Pi [cytosol] ⇌ Pi [peroxisome] | several | 2.4.1.198 | - | -
PRISTANALtx: Transport of Pristanal, Peroxisomal | 2(S)-pristanal [peroxisome] ⇌ 2(S)-pristanal [cytosol] | several | - | - | -
PRISTtx: Transport of Pristanic Acid, Peroxisomal | pristanic acid [peroxisome] ⇌ pristanic acid [cytosol] | several | 1.13.11.27 | - | -
PRISTte: Transport (ATP-Dependent) into Extracellular Space | ATP [cytosol] + H2O [cytosol] + pristanic acid [cytosol] → ADP [cytosol] + H+ [cytosol] + Pi [cytosol] + pristanic acid [extracellular] | several | - | - | 9831619, 5555776, 23104810
PYAM5Ptm: Pyridoxamine 5'-Phosphate Transport via Diffusion, Mitochondrial | pyridoxamine-phosphate [cytosol] ⇌ pyridoxamine-phosphate [mitochondria] | several | - | - | 6263901, 7174673
PYDX5Ptm: Pyridoxal 5'-Phosphate Transport via Diffusion, Mitochondrial | pyridoxal-phosphate [cytosol] ⇌ pyridoxal-phosphate [mitochondria] | several | - | - | 6263901, 7174673
RAtn3: 13-Cis-Retinoic Acid Transport, Nuclear | 13-cis-retinoate [cytosol] ⇌ 13-cis-retinoate [nucleus] | several | 2.4.2.2 | - | 1503811
RETFAt: Fatty Acid Retinol Efflux | retinyl-ester [cytosol] → retinyl-ester [extracellular] | several | - | - | 1503811
RETFAt1: Fatty Acid Retinol Efflux (9-Cis) | Fatty Acid 9-Cis-Retinol [cytosol] → Fatty Acid 9-Cis-Retinol [extracellular] | several | - | - | 1503811
SCP22x: Sterol Carrier Protein 2 | 4,8-Dimethylnonanoyl Coenzyme A [cytosol] ⇌ 4,8-Dimethylnonanoyl Coenzyme A [peroxisome] | several | 1.5.1.10 | SCP2 | 1703300
Ser_Thrtg: Ser/Thr Transport (from Golgi to Lysosome) | Protein-Linked Serine Or Threonine Residue (O-Glycosylation Site) [Golgi apparatus] ⇌ Protein-Linked Serine Or Threonine Residue (O-Glycosylation Site) [lysosome] | several | - | - | 10811962, 11161786
THMPPtm: Thiamine Diphosphate Transport in via Anion Antiport, Mitochondria | 2 H2O [mitochondria] + thiamin-PP [cytosol] → 2 H2O [cytosol] + thiamin-PP [mitochondria] | several | - | - | 12014993
THMTPt: Thiamine Triphosphate Transport in via Anion Antiport | 3 H2O [extracellular] + thiamin-PPP [cytosol] → 3 H2O [cytosol] + thiamin-PPP [extracellular] | several | - | SLC19A1 | 10542220, 14770311
TMNDNCCOAtx: Fatty Acid Intracellular Transport | (5Z,8Z,11Z,14Z,17Z)-eicosapentaenoyl-CoA [cytosol] ⇌ (5Z,8Z,11Z,14Z,17Z)-eicosapentaenoyl-CoA [peroxisome] | several | - | - | -
XOL27OHtm: 27 Hydroxy Cholesterol Transport | 26-hydroxycholesterol [endoplasmic reticulum] ⇌ 26-hydroxycholesterol [mitochondria] | several | - | - | -
XOL27OHtmc: Transport of 26-Hydroxycholesterol, Intracellular | 26-hydroxycholesterol [mitochondria] ⇌ 26-hydroxycholesterol [cytosol] | several | - | - | -
XOL27OHte: Transport of 26-Hydroxycholesterol, Extracellular Space, within Lipoproteins | 26-hydroxycholesterol [cytosol] → 26-hydroxycholesterol [extracellular] | several | - | - | 10998465
XOL7AH2tr: Lipid, Flip-Flop Intracellular Transport | 5beta-cholestane-3alpha,7alpha-diol [cytosol] ⇌ 5beta-cholestane-3alpha,7alpha-diol [endoplasmic reticulum] | several | - | - | 12840657
XOLDIOLONEtm: Lipid, Flip-Flop Intracellular Transport | 7alpha,12alpha-dihydroxycholest-4-en-3-one [mitochondria] ⇌ 7alpha,12alpha-dihydroxycholest-4-en-3-one [endoplasmic reticulum] | several | - | - | 12840657
HMR_1592 | 7alpha,12alpha-dihydroxycholest-4-en-3-one [endoplasmic reticulum] + ATP [endoplasmic reticulum] + H2O [endoplasmic reticulum] → 7alpha,12alpha-dihydroxycholest-4-en-3-one [cytosol] + ADP [endoplasmic reticulum] + H+ [endoplasmic reticulum] + Pi [endoplasmic reticulum] | several | - | - | 12543708
HMR_1593 | 7alpha,12alpha-dihydroxycholest-4-en-3-one [cytosol] ⇌ 7alpha,12alpha-dihydroxycholest-4-en-3-one [endoplasmic reticulum] | several | - | - | 12543708
XOLDIOLONEATP: Transport of 7Alpha, 12Alpha-Dihydroxycholest-4-En-3-One, Active Transport | 7alpha,12alpha-dihydroxycholest-4-en-3-one [cytosol] + ATP [cytosol] + H2O [cytosol] → ADP [cytosol] + H+ [cytosol] + Pi [cytosol] + 7alpha,12alpha-dihydroxycholest-4-en-3-one [extracellular] | several | - | ABCC11 or ABCC3 or ABCB11 | 19498215
XOLESTte: Cholesterol Ester Transporter | Cholesterol Ester [extracellular] ⇌ Cholesterol Ester [cytosol] | several | - | - | 12840657
XOLTRI24tc: 24 Trihydroxy Cholesterol Transport | cholest-5-ene-3beta,7alpha,24(S)-triol [endoplasmic reticulum] ⇌ cholest-5-ene-3beta,7alpha,24(S)-triol [cytosol] | several | 6.2.1.7 | - | -
XOLTRI24te: 24 Trihydroxy Cholesterol Transport | cholest-5-ene-3beta,7alpha,24(S)-triol [cytosol] ⇌ cholest-5-ene-3beta,7alpha,24(S)-triol [extracellular] | several | 6.2.1.7 | - | -
XOLTRI25tc: 25 Trihydroxy Cholesterol Transport | cholest-5-ene-3beta,7alpha,25-triol [endoplasmic reticulum] ⇌ cholest-5-ene-3beta,7alpha,25-triol [cytosol] | several | 6.2.1.7 | - | -
XOLTRI25te: 25 Trihydroxy Cholesterol Transport | cholest-5-ene-3beta,7alpha,25-triol [cytosol] ⇌ cholest-5-ene-3beta,7alpha,25-triol [extracellular] | several | 6.2.1.7 | - | -
XOLTRI27tc: 27 Trihydroxy Cholesterol Transport | cholest-5-ene-3beta,7alpha,27-triol [endoplasmic reticulum] ⇌ cholest-5-ene-3beta,7alpha,27-triol [cytosol] | several | - | - | -
XOLTRI27te: 27 Trihydroxy Cholesterol Transport | cholest-5-ene-3beta,7alpha,27-triol [cytosol] ⇌ cholest-5-ene-3beta,7alpha,27-triol [extracellular] | several | - | - | -
r0931: Transport Reaction | arachidonate [lysosome] → arachidonate [endoplasmic reticulum] | several | - | - | 11023036, 12739169, 12856180, 12883891, 1554704, 18021224, 4553030, 793184, 8725559, 8781017
r0936: Transport Reaction | palmitate [lysosome] → palmitate [endoplasmic reticulum] | several | - | - | 11023036, 12739169, 12856180, 12883891, 1554704, 18021224, 4553030, 793184, 8725559, 8781017
r0983: Solute Carrier Family 27 (Fatty Acid Transporter), Member 5 Tcdb:4.C.1.1.5 Tcdb:4.C.1.1.8 | stearidonic acid [lysosome] → stearidonic acid [endoplasmic reticulum] | several | - | SLC27A5 | 11023036, 12739169, 12856180, 12883891, 1554704, 18021224, 4553030, 793184, 8725559, 8781017
r0986: Vesicular Transport | linoleate [lysosome] → linoleate [endoplasmic reticulum] | several | - | - | 11023036, 12739169, 12856180, 12883891, 1554704, 18021224, 4553030, 793184, 8725559, 8781017
r0988: Postulated Transport Reaction | lanosterol [endoplasmic reticulum] → lanosterol [peroxisome] | several | - | - | 11023036, 12739169, 12856180, 12883891, 1554704, 18021224, 4553030, 793184, 8725559, 8781017
r0989: Postulated Transport Reaction | choloyl-CoA [endoplasmic reticulum] ⇌ choloyl-CoA [cytosol] | several | - | - | 10884298, 6469982
HMR_1656 | choloyl-CoA [cytosol] ⇌ choloyl-CoA [peroxisome] | several | - | - | 10884298, 6469982
HMR_7758: HMR 7758 | choloyl-CoA [cytosol] + H+ [inner mitochondria] → choloyl-CoA [mitochondria] + H+ [mitochondria] | several | - | DBI | -
r1012: Postulated Transport Reaction | 25(R)DHCA-CoA [endoplasmic reticulum] + ATP [endoplasmic reticulum] + H2O [endoplasmic reticulum] → 25(R)DHCA-CoA [peroxisome] + ADP [endoplasmic reticulum] + H+ [endoplasmic reticulum] + Pi [endoplasmic reticulum] | several | - | - | 12543708, 17034878
r1017: Vesicular Transport | ATP [peroxisome] + H2O [peroxisome] + taurocholate [peroxisome] → ADP [peroxisome] + H+ [peroxisome] + Pi [peroxisome] + taurocholate [extracellular] | several | - | - | 12663868, 14716480, 15209530, 15297262, 1599411, 17416343, 9068608
r1021: Postulated Transport Reaction | 3alpha,7alpha-dihydroxy-5beta-cholest-24-enoyl-CoA [mitochondria] ⇌ 3alpha,7alpha-dihydroxy-5beta-cholest-24-enoyl-CoA [cytosol] | several | - | - | 10884298, 6469982
r1029: Vesicular Transport | ATP [peroxisome] + H2O [peroxisome] + taurochenodeoxycholate [peroxisome] → ADP [peroxisome] + H+ [peroxisome] + Pi [peroxisome] + taurochenodeoxycholate [extracellular] | several | - | - | 15297262, 17416343
r1298: Vesicular Transport | gamma-linolenate [lysosome] → gamma-linolenate [endoplasmic reticulum] | several | 3.1.1.13 | - | 11023036, 12739169, 12856180, 12883891, 1554704, 18021224, 4553030, 793184, 8725559, 8781017
r1301: Vesicular Transport | oleate [lysosome] → oleate [endoplasmic reticulum] | several | 3.1.1.13 | - | 11023036, 12739169, 12856180, 12883891, 1554704, 18021224, 4553030, 793184, 8725559, 8781017
r1303: Vesicular Transport | palmitolate [lysosome] → palmitolate [endoplasmic reticulum] | several | 3.1.1.13 | - | 11023036, 12739169, 12856180, 12883891, 1554704, 18021224, 4553030, 793184, 8725559, 8781017
r1364: Vesicular Transport | linolenate [lysosome] → linolenate [endoplasmic reticulum] | several | - | - | 11023036, 12739169, 12856180, 12883891, 1554704, 18021224, 4553030, 793184, 8725559, 8781017
r1367: Vesicular Transport | dihomo-gamma-linolenate [lysosome] → dihomo-gamma-linolenate [endoplasmic reticulum] | several | - | - | 11023036, 12739169, 12856180, 12883891, 1554704, 18021224, 4553030, 793184, 8725559, 8781017
r1421: Free Diffusion | formaldehyde [extracellular] ⇌ formaldehyde [cytosol] | several | 4.2.1.1 | - | 10938543, 11493685, 12713833, 12747791, 14640555, 17259996, 17504134, 17826101, 7011879, 7672338
HMR_8532 | formaldehyde [cytosol] ⇌ formaldehyde [mitochondria] | several | - | - | -
HMR_3867: HMR 3867 | formaldehyde [cytosol] ⇌ formaldehyde [peroxisome] | several | - | - | -
HMR_8531 | formaldehyde [cytosol] ⇌ formaldehyde [lysosome] | several | - | - | -
r1423: Facilitated Diffusion | Pi [cytosol] → Pi [extracellular] | several | 4.2.1.1 | - | 10938543, 11493685, 12713833, 12747791, 14640555, 17259996, 17504134, 17826101, 7011879, 7672338
r1441: Active Transport | thioredoxin [cytosol] → thioredoxin [mitochondria] | several | 3.4.19.9 | - | 12930836, 16288981, 911815